Proteasomal Pup-dependent pathway in Mycolicibacterium agri

Class: Protein degradation. Proteins placed by automatic annotation (unreviewed entries).

Other members. Genes: pup (CQY20_16770, A0A2A7MZJ5), pafA (CQY20_16835, A0A2A7MZK5), prcA (CQY20_16780, A0A2A7MZY9), prcB (CQY20_16775, A0A2A7N0B0), CQY20_16765 (A0A2A7N116)
